DNA replication in Paenibacillus pasadenensis

Class: Genetic information processing. Proteins placed by automatic annotation (unreviewed entries).

Member: ribonucleoside-diphosphate reductase (EC 1.17.4.1). Genes: B8V81_1701 (A0A2N5NAU4), B8V81_1702 (A0A2N5NAX9)
  a 2'-deoxyribonucleoside 5'-diphosphate + [thioredoxin]-disulfide + H2O = a ribonucleoside 5'-diphosphate + [thioredoxin]-dithiol [RHEA:23252]
